One subsystem of EMBL GEMs Nitrosomonas oligotropha Nm75, a genome-scale metabolic model of Nitrosomonas oligotropha Nm75: 45 reactions and 38 genes.
The model file names no subsystems; reactions are grouped by the subsystem or pathway that their identifiers have in BiGG, VMH, KEGG or MetaCyc, so a group may be only a fragment of its pathway.

reaction | equation | compartment | EC | gene rule | PMID
2hh24dd hydratase | H2O + 2-Hydroxyhepta-2-4-dienedioate => 2,4-Dihydroxyhept-2-enedioate | cytosol | - | - | -
2,4-dihydroxyhept-2-ene-1,7-dioic acid aldolase | 2,4-Dihydroxyhept-2-enedioate => Pyruvate + Succinic semialdehyde | cytosol | 4.1.2.52 | WP_090315480.1 | -
Acetate-CoA ligase (ADP-forming) | ATP + Coenzyme A + Propionate (n-C3:0) => ADP + Phosphate + Propanoyl-CoA | cytosol | 6.2.1.13 | WP_090321608.1 | -
Pyruvate synthase | 2-Oxobutanoate + Coenzyme A + Ferredoxin (oxidized form 4:2) <=> CO2 + H+ + Propanoyl-CoA + Ferredoxin (reduced form 4:2) | cytosol | - | - | -
Butyraldehyde:ferredoxin oxidoreductase | Butanal + H2O + Ferredoxin (oxidized form 4:2) <=> Butyrate (n-C4:0) + 3 H+ + Ferredoxin (reduced form 4:2) | cytosol | - | - | -
4-methyl-2-oxopentaoate dehydrogenase (ferredoxin) | 4-Methyl-2-oxopentanoate + Coenzyme A + Ferredoxin (oxidized form 4:2) <=> CO2 + H+ + Isovaleryl-CoA + Ferredoxin (reduced form 4:2) | cytosol | - | - | -
N-acetylmuramate 6-phosphate hydrolase | N-acetylmuramate 6-phosphate + H2O => N-Acetyl-D-glucosamine 6-phosphate + D-Lactate | cytosol | 4.2.1.126 | - | -
Alcohol dehydrogenase (glycerol) | D-Glyceraldehyde + H+ + Nicotinamide adenine dinucleotide - reduced <=> Glycerol + Nicotinamide adenine dinucleotide | cytosol | 1.1.1.72 | WP_090318686.1 | -
Glycerol kinase | ATP + Glycerol => ADP + Glycerol 3-phosphate + H+ | cytosol | 2.7.1.30 | WP_090316647.1 | -
Glycerol-3-phosphate dehydrogenase (NADP) | Glycerol 3-phosphate + Nicotinamide adenine dinucleotide phosphate <=> Dihydroxyacetone phosphate + H+ + Nicotinamide adenine dinucleotide phosphate - reduced | cytosol | 1.1.1.94 | WP_090315669.1 | -
Aldehyde dehydrogenase (acetaldehyde, NAD) | Acetaldehyde + H2O + Nicotinamide adenine dinucleotide => Acetate + 2 H+ + Nicotinamide adenine dinucleotide - reduced | cytosol | 1.2.1.5 | WP_090322709.1 | -
Aldehyde dehydrogenase (butanal, NAD) | Butanal + H2O + Nicotinamide adenine dinucleotide => Butyrate (n-C4:0) + 2 H+ + Nicotinamide adenine dinucleotide - reduced | cytosol | - | WP_090322709.1 | -
L-fucose isomerase | D Arabinose <=> D-Ribulose | cytosol | 5.3.1.3 | WP_090315051.1 | -
3,5-cyclic-nucleotide phosphodiesterase | H2O + Cyclic diguanosine monophosphate => H+ + 5-Phosphoguanylyl(3->5)guanosine | cytosol | - | WP_090315571.1 or WP_090315726.1 or WP_090316455.1 or WP_090317168.1 or WP_090318365.1 or WP_090318548.1 or WP_090318956.1 or WP_090320295.1 or WP_090320772.1 | -
Galactokinase | ATP + D-Galactose <=> ADP + Alpha-D-Galactose 1-phosphate + H+ | cytosol | 2.7.1.6 | WP_090322767.1 | -
UDPglucose--hexose-1-phosphate uridylyltransferase | Alpha-D-Galactose 1-phosphate + UDPglucose <=> D-Glucose 1-phosphate + UDPgalactose | cytosol | 2.7.7.12 | - | -
Phosphoglucomutase | D-Glucose 1-phosphate <=> D-Glucose 6-phosphate | cytosol | 5.4.2.5 | WP_090314784.1 | -
UDPglucose 4-epimerase | UDPglucose <=> UDPgalactose | cytosol | 5.1.3.2 | WP_090315477.1 or WP_090315686.1 or WP_090316757.1 or WP_090317438.1 or WP_090318731.1 | -
Glucarate dehydratase | D-Glucarate => 5-Dehydro-4-deoxy-D-glucarate + H2O | cytosol | 4.2.1.40 | - | -
5-dehydro-4-deoxyglucarate aldolase | 5-Dehydro-4-deoxy-D-glucarate => 2-Hydroxy-3-oxopropanoate + Pyruvate | cytosol | 4.1.2.20 | WP_090315480.1 | -
Tartronate semialdehyde reductase | 2-Hydroxy-3-oxopropanoate + H+ + Nicotinamide adenine dinucleotide - reduced <=> (R)-Glycerate + Nicotinamide adenine dinucleotide | cytosol | 1.1.1.60 | WP_090320223.1 | -
Hexokinase (D-mannose:ATP) | ATP + D-Mannose => ADP + H+ + D-Mannose 6-phosphate | cytosol | 2.7.1.7 | WP_090317890.1 | -
Phosphomannomutase | D-Mannose 1-phosphate <=> D-Mannose 6-phosphate | cytosol | 5.4.2.8 | WP_090315753.1 | -
Hexokinase (D-fructose:ATP) | ATP + D-Fructose => ADP + D-Fructose 6-phosphate + H+ | cytosol | 2.7.1.4 | WP_090317890.1 | -
Hydroxypyruvate reductase (NADH) | H+ + Hydroxypyruvate + Nicotinamide adenine dinucleotide - reduced => (R)-Glycerate + Nicotinamide adenine dinucleotide | cytosol | 1.1.1.81 | WP_090315479.1 or WP_090318112.1 | -
Lactaldehyde dehydrogenase | H2O + L-Lactaldehyde + Nicotinamide adenine dinucleotide => 2 H+ + L-Lactate + Nicotinamide adenine dinucleotide - reduced | cytosol | 1.2.1.22 | WP_090318686.1 or WP_090322709.1 | -
Lacaldehyde reductase (S-propane-1,2-diol forming) | H+ + L-Lactaldehyde + Nicotinamide adenine dinucleotide - reduced <=> (S)-Propane-1,2-diol + Nicotinamide adenine dinucleotide | cytosol | 1.1.1.77 | WP_090318878.1 | -
2-methylcitrate dehydratase | 2-Methylcitrate => Cis-2-Methylaconitate + H2O | cytosol | 4.2.1.79 | - | -
2-methylisocitrate dehydratase | Cis-2-Methylaconitate + H2O <=> Methylisocitrate | cytosol | 4.2.1.99 | WP_090316209.1 | -
Phosphoglycolate phosphatase | 2-Phosphoglycolate + H2O => Glycolate + Phosphate | cytosol | 3.1.3.18 | WP_090320566.1 or WP_090322337.1 | -
Glycolate oxidase | Glycolate + Ubiquinone-8 => Glyoxylate + Ubiquinol-8 | cytosol | - | (WP_090320220.1 and WP_090320353.1) or (WP_090320217.1 and WP_090320220.1 and WP_090320353.1) | -
Glycolate oxidase | Glycolate + Menaquinone 8 => Glyoxylate + Menaquinol 8 | cytosol | - | (WP_090320220.1 and WP_090320353.1) or (WP_090320217.1 and WP_090320220.1 and WP_090320353.1) | -
Glycolate oxidase | 2-Demethylmenaquinone 8 + Glycolate => 2-Demethylmenaquinol 8 + Glyoxylate | cytosol | - | (WP_090320220.1 and WP_090320353.1) or (WP_090320217.1 and WP_090320220.1 and WP_090320353.1) | -
Amylomaltase (maltotriose) | Maltose + Maltotriose => D-Glucose + Maltotetraose | cytosol | 2.4.1.25 | - | -
Maltooligosyltrehalose synthase (maltotetraose) | Maltotetraose => Maltosyltrehalose | cytosol | - | WP_090317373.1 | -
Maltooligosyltrehalose trehalohydrolase (maltosyltrehalose) | H2O + Maltosyltrehalose => Maltose + Trehalose | cytosol | - | WP_090317501.1 | -
Amylomaltase (maltopentaose) | Maltose + Maltopentaose => D-Glucose + Maltohexaose | cytosol | 2.4.1.25 | - | -
Amylomaltase (maltohexaose) | Maltose + Maltohexaose => D-Glucose + Maltoheptaose | cytosol | 2.4.1.25 | - | -
Maltooligosyltrehalose synthase (maltoheptaose) | Maltoheptaose => Maltopentaosyltrehalose | cytosol | - | WP_090317373.1 | -
Maltooligosyltrehalose trehalohydrolase (maltopentaosyltrehalose) | H2O + Maltopentaosyltrehalose => Maltopentaose + Trehalose | cytosol | - | WP_090317501.1 | -
Maltooligosyltrehalose synthase (maltopentaose) | Maltopentaose => Maltotriosyltrehalose | cytosol | - | WP_090317373.1 | -
Maltooligosyltrehalose trehalohydrolase (maltotriosyltrehalose) | H2O + Maltotriosyltrehalose => Maltotriose + Trehalose | cytosol | - | WP_090317501.1 | -
Maltose trehalose isomerase | Trehalose <=> Maltose | cytosol | 5.4.99.16 | WP_090317370.1 | -
Maltooligosyltrehalose synthase (maltohexaose) | Maltohexaose => Maltotetraosyltrehalose | cytosol | - | WP_090317373.1 | -
Maltooligosyltrehalose trehalohydrolase (maltotetraosyltrehalose) | H2O + Maltotetraosyltrehalose => Maltotetraose + Trehalose | cytosol | - | WP_090317501.1 | -

Subsystem: Alternate Carbon Metabolism